One subsystem of EMBL GEMs Streptomyces ossamyceticus NRRL B 3822, a genome-scale metabolic model of Streptomyces ossamyceticus NRRL B 3822: 3 reactions and 4 genes.
The model file names no subsystems; reactions are grouped by the subsystem or pathway that their identifiers have in BiGG, VMH, KEGG or MetaCyc, so a group may be only a fragment of its pathway.

1. ACP1 FMN, EC 3.1.3.2
   FMN + H2O -> Phosphate + Riboflavin  (cytosol)
   Genes: WP_079058351.1

2. GTP cyclohydrolase II
   GTP + 3 H2O -> Formate + 2 H+ + Diphosphate + 2 5 Diamino 6 hydroxy 4 5 phosphoribosylamino pyrimidine  (cytosol)
   Genes: WP_055512076.1 or WP_055514176.1 or WP_055520660.1

3. Diaminohydroxyphosphoribosylaminopyrimidine deaminase
   H+ + H2O + 2 5 Diamino 6 hydroxy 4 5 phosphoribosylamino pyrimidine -> 5-Amino-6-(5'-phosphoribosylamino)uracil + Ammonium  (cytosol)

Subsystem: Riboflavin metabolism